Selenocysteinyl-tRNA(Sec) biosynthesis in Cytobacillus kochii

Class: Aminoacyl-tRNA biosynthesis. Proteins placed by automatic annotation (unreviewed entries).

Sub-pathway: L-seryl-tRNA(Sec) from L-serine and tRNA(Sec)
Step 1 of 1: serine--tRNA ligase (EC 6.1.1.11). Genes: serS (CKF48_10760, A0A248THZ9)
  tRNA(Ser) + L-serine + ATP = L-seryl-tRNA(Ser) + AMP + diphosphate + H(+) [RHEA:12292]
  tRNA(Sec) + L-serine + ATP = L-seryl-tRNA(Sec) + AMP + diphosphate + H(+) [RHEA:42580]
